L-homocysteine biosynthesis in Umezawaea tangerina

Class: Amino-acid biosynthesis. Proteins placed by automatic annotation (unreviewed entries).

Sub-pathway: L-homocysteine from S-adenosyl-L-homocysteine
Step 1 of 1: adenosylhomocysteinase (EC 3.13.2.1). Genes: CLV43_106223 (A0A2T0T497), ahcY (CLV43_10483, A0A2T0T9A0), ahcY (CLV43_103613, A0A2T0TE10)
  S-adenosyl-L-homocysteine + H2O = L-homocysteine + adenosine [RHEA:21708]
